A KEGG organism pathway
Organism: Streptomyces carpaticus SCPM-O-B-9993 (Prokaryotes > Bacteria > Actinomycetota > Kitasatosporales)
Projected from a reference pathway through KEGG orthologs, so not all of it need apply to this organism.
Only part of this genome's gene assignments is listed here.

[Reactions]
- L-Glutamate => gamma-L-Glutamyl-L-cysteine. ATP + L-Glutamate + L-Cysteine <=> ADP + Orthophosphate + gamma-L-Glutamyl-L-cysteine (R00894, EC 6.3.2.2). Catalysed by glutamate---cysteine ligase: egtA (N0X72_21030).
- Cys-Gly => Glycine + L-Cysteine. Cys-Gly + H2O <=> L-Cysteine + Glycine (R00899, EC 3.4.11.2). Catalysed by aminopeptidase N: pepN (N0X72_09215).
- R-S-Cysteinylglycine => S-Substituted L-cysteine + Glycine. R-S-Cysteinylglycine + H2O <=> S-Substituted L-cysteine + Glycine (R04951, EC 3.4.11.2). Catalysed by aminopeptidase N: pepN.
- NADP+ => NADPH. 6-Phospho-D-gluconate + NADP+ <=> D-Ribulose 5-phosphate + CO2 + NADPH + H+ (R01528, EC 1.1.1.44). Catalysed by 6-phosphogluconate dehydrogenase: gnd (N0X72_14730), gndA (N0X72_26700).
- NADP+ => NADPH. beta-D-Glucose 6-phosphate + NADP+ <=> D-Glucono-1,5-lactone 6-phosphate + NADPH + H+ (R02736, EC 1.1.1.363, 1.1.1.49). Catalysed by glucose-6-phosphate 1-dehydrogenase: zwf (N0X72_05545).

Name of this pathway: Glutathione metabolism - Streptomyces carpaticus SCPM-O-B-9993
KEGG pathway scaf00480
Class: Metabolism > Metabolism of other amino acids
